KBase model GCF_000194625.1: Terpenoid backbone biosynthesis
Organism: Archaeoglobus veneficus SNP6
10 reactions and 5 genes.
The model file names no subsystems; reactions are grouped by the subsystem or pathway that their identifiers have in BiGG, VMH, KEGG or MetaCyc, so a group may be only a fragment of its pathway.

- 2 NADPH + 2 H+ + HMG-CoA -> 2 NADP + CoA + Mevalonic acid in the cytosol. (R)-Mevalonate:NADP+ oxidoreductase (CoA acylating) (EC 1.1.1.34), no gene assigned. KEGG R02082.
- ATP + Mevalonic acid <-> ADP + H+ + 5-phosphomevalonate in the cytosol. ATP:(R)-mevalonate 5-phosphotransferase (EC 2.7.1.36), encoded by ARCVE_RS02955. KEGG R02245.
- ATP + H+ + 5-phosphomevalonate -> ADP + 5-diphosphomevalonate in the cytosol. ATP:(R)-5-phosphomevalonate phosphotransferase (EC 2.7.4.2), no gene assigned. KEGG R03245.
- ATP + 5-diphosphomevalonate -> ADP + Phosphate + CO2 + Isopentenyldiphosphate in the cytosol. ATP:(R)-5-diphosphomevalonate carboxy-lyase (adding ATP; isopentenyl-diphosphate-forming) (EC 4.1.1.33), no gene assigned. KEGG R01121.
- Isopentenyldiphosphate + Farnesyldiphosphate -> PPi + H+ + Geranylgeranyl diphosphate in the cytosol. trans,trans-Farnesyl-diphosphate:isopentenyl-diphosphate farnesyltranstransferase (EC 2.5.1.29), encoded by ARCVE_RS02970. KEGG R02061.
- Isopentenyldiphosphate <-> DMAPP in the cytosol. Isopentenyl-diphosphate delta3-delta2-isomerase (EC 5.3.3.2), encoded by fni [ARCVE_RS02965]. KEGG R01123.
- Isopentenyldiphosphate + DMAPP -> PPi + H+ + Geranyldiphosphate in the cytosol. Dimethylallyl-diphosphate:isopentenyl-diphosphate (EC 2.5.1.1), encoded by ARCVE_RS02970. KEGG R01658.
- Isopentenyldiphosphate + Geranyldiphosphate -> PPi + H+ + Farnesyldiphosphate in the cytosol. Geranyl-diphosphate:isopentenyl-diphosphate geranyltrans-transferase (EC 2.5.1.10), encoded by ARCVE_RS02970. KEGG R02003.
- 8 Isopentenyldiphosphate + Farnesyldiphosphate <-> 8 PPi + 8 H+ + Bactoprenyl diphosphate in the cytosol. Undecaprenyl diphosphate synthase (EC 2.5.1.31), encoded by ARCVE_RS05110 and uppS [ARCVE_RS00620].
- 3 Isopentenyldiphosphate + Farnesyldiphosphate -> 3 PPi + 3 H+ + all-trans-Hexaprenyl diphosphate in the cytosol. (2E,6E)-farnesyl-diphosphate:isopentenyl-diphosphate farnesyltranstransferase (adding 3 isopentenyl units) (EC 2.5.1.83), no gene assigned. KEGG R09245.

Genes: ARCVE_RS02970, fni, ARCVE_RS02955, ARCVE_RS05110, uppS